GMP biosynthesis in Megasphaera elsdenii DSM 20460

Class: Purine metabolism. Proteins placed by automatic annotation (unreviewed entries).

Sub-pathway: GMP from XMP (L-Gln route)
Step 1 of 1: GMP synthase (glutamine-hydrolyzing) (EC 6.3.5.2). Genes: guaA (MELS_1281, G0VPX4)
  XMP + L-glutamine + ATP + H2O = GMP + L-glutamate + AMP + diphosphate + 2 H(+) [RHEA:11680]
